Threonine Biosynthesis (PW407021)

Organism: Bacteroides stercoris ATCC 43183
Category: Metabolic
Propagated by homology from PW000817

Summary:
The biosynthesis of threonine starts with oxalacetic acid interacting with an L-glutamic acid through an aspartate aminotransferase resulting in a oxoglutaric acid and an L-aspartic acid. The latter compound is then phosphorylated by an ATP driven Aspartate kinase resulting in an a release of an ADP and an L-aspartyl-4-phosphate. L-aspartyl-4-phosphate then interacts with a hydrogen ion through an NADPH driven aspartate semialdehyde dehydrogenase resulting in the release of a phosphate, an NADP and a L-aspartate-semialdehyde. The latter compound interacts with a hydrogen ion through a NADPH driven aspartate kinase / homoserine dehydrogenase resulting in the release of an NADP and a L-homoserine. L-homoserine is phosphorylated through an ATP driven homoserine kinase resulting in the release of an ADP, a hydrogen ion and a O-phosphohomoserine. O-phosphohomoserine then interacts with a water molecule and threonine synthase resulting in the release of a phosphate and an L-threonine.

Reactions among these elements:
1. NADPH + L-Aspartate-semialdehyde + Hydrogen Ion => L-Homoserine + NADP; enzyme: Homoserine dehydrogenase
2. L-Aspartate-semialdehyde + Phosphate + NADP <= L-Aspartyl-4-phosphate + NADPH + Hydrogen Ion; enzyme: Aspartate-semialdehyde dehydrogenase
3. O-Phosphohomoserine + Water => Phosphate + L-Threonine; enzyme: threonine synthase

Proteins:
2-amino-3-ketobutyrate coenzyme A ligase; Aminotransferase; Aspartokinase; Aspartate-semialdehyde dehydrogenase; Homoserine dehydrogenase; 4-diphosphocytidyl-2-C-methyl-D-erythritol kinase; Threonine synthase

Genes in the diagram:
kbl, BACSTE_02140, BACSTE_03675, BACSTE_00264, asd, BACSTE_00072, ispE, BACSTE_00208, thrC, BACSTE_01154

Compounds and other labels in the diagram:
a [protein]-(L-serine/L-threonine) ; a [protein]-(L-serine/L-threonine) phosphate; Acetyl-CoA; Adenosine diphosphate; Adenosine triphosphate; Aminomalonic acid; Calcium; Coenzyme A; Glycine; Hydrogen Ion; L-2-Amino-3-oxobutanoic acid; L-Aspartate-semialdehyde; L-Aspartic acid; L-Aspartyl-4-phosphate; L-Glutamic acid; L-Homoserine; L-Threonine; NAD; NADH; NAD  H+; NADP; NADPH; O-Phosphohomoserine; Oxalacetic acid; Oxoglutaric acid; Phosphate; Protein; Pyridoxal 5'-phosphate; Water; Zinc (II) ion